L-phenylalanine biosynthesis in Arthrobacter terricola

Class: Amino-acid biosynthesis. Proteins placed by automatic annotation (unreviewed entries).

Sub-pathway: phenylpyruvate from prephenate
Step 1 of 1: prephenate dehydratase (EC 4.2.1.51). Genes: pheA (E1809_08730, A0A4R5KPC7), E1809_04545 (A0A4R5KVF3)
  prephenate + H(+) = 3-phenylpyruvate + CO2 + H2O [RHEA:21648]
